Organism: Allostreptomyces psammosilenae. Proteins placed by automatic annotation (unreviewed entries).

Sub-pathway: CO(2) and NH(3) from urea (urease route)
Step 1 of 1: urease (EC 3.5.1.5). Genes: ureC (FHU37_001396, A0A852ZPY3), ureC (FHU37_001180, A0A852ZRZ7), ureA (FHU37_001394, A0A853A0V6), FHU37_001181 (A0A853A1F8), ureB (FHU37_001395, A0A853A1R4)
  urea + 2 H2O + H(+) = hydrogencarbonate + 2 NH4(+) [RHEA:20557]

Pathway: urea degradation (nitrogen metabolism) in Allostreptomyces psammosilenae.
